Organism: Phlebiopsis gigantea 11061_1 CR5-6. Proteins placed by automatic annotation (unreviewed entries).

Other members. Genes: PHLGIDRAFT_112075 (A0A0C3S0E4)

Pathway: ergosterol biosynthesis (steroid metabolism) in Phlebiopsis gigantea 11061_1 CR5-6.
